DUMP biosynthesis in Bartonella tribocorum CIP 105476

Class: Pyrimidine metabolism. Proteins placed by automatic annotation (unreviewed entries).

Sub-pathway: dUMP from dCTP (dUTP route)
Step 2 of 2: dUTP diphosphatase (EC 3.6.1.23). Genes: dut (BT_2320, A9IYC1)
  dUTP + H2O = dUMP + diphosphate + H(+) [RHEA:10248]
